Dimethylallyl diphosphate biosynthesis in Microvirga lupini

Class: Isoprenoid biosynthesis. Proteins placed by automatic annotation (unreviewed entries).

Sub-pathway: dimethylallyl diphosphate from (2E)-4-hydroxy-3-methylbutenyl diphosphate
Step 1 of 1: 4-hydroxy-3-methylbut-2-enyl diphosphate reductase (EC 1.17.7.4). Genes: ispH (FHR70_000110, A0A7W4VHZ1), ispH (FHR70_001976, A0A7W4YVX9)
  isopentenyl diphosphate + 2 oxidized [2Fe-2S]-[ferredoxin] + H2O = (2E)-4-hydroxy-3-methylbut-2-enyl diphosphate + 2 reduced [2Fe-2S]-[ferredoxin] + 2 H(+) [RHEA:24488]
  dimethylallyl diphosphate + 2 oxidized [2Fe-2S]-[ferredoxin] + H2O = (2E)-4-hydroxy-3-methylbut-2-enyl diphosphate + 2 reduced [2Fe-2S]-[ferredoxin] + 2 H(+) [RHEA:24825]
